Organism: Ogataea arabinofermentans. Proteins placed by automatic annotation (unreviewed entries).

Sub-pathway: acetoacetyl-CoA from succinyl-CoA
Step 1 of 1: 3-oxoacid CoA-transferase (EC 2.8.3.5). Genes: CANARDRAFT_30142 (A0A1E4SUN4)
  a 3-oxo acid + succinyl-CoA = a 3-oxoacyl-CoA + succinate [RHEA:24564]

Pathway: succinyl-CoA degradation (ketone metabolism) in Ogataea arabinofermentans.
